Inositol phosphate metabolism in Saccharomyces eubayanus (part 1 of 2)
Subsystem of ecModel_batch_curated (Yeast-Species-GEMs, ec_Saccharomyces_eubayanus_GEM), a genome-scale metabolic model of Saccharomyces eubayanus. It holds 178 reactions and 17 genes.

reaction | equation | compartment | EC | gene rule | PMID
myo-inositol-1-phosphate synthase | D-glucose 6-phosphate -> 1D-myo-inositol 1-phosphate | cytoplasm | 5.5.1.4 | A0A0L8RGG3_SACEU | -
myo-inositol 1-phosphatase (arm) | 1D-myo-inositol 1-phosphate + H2O -> pmet_r_0757 | cytoplasm | - | A0A0L8RIV5_SACEU or A0A0L8RNR5_SACEU | -
myo-inositol 1-phosphatase (No1) | pmet_r_0757 + 0.0005787 prot_A0A0L8RIV5 -> myo-inositol + phosphate | cytoplasm | - | A0A0L8RIV5_SACEU | -
myo-inositol 1-phosphatase (No2) | pmet_r_0757 + 0.0005787 prot_A0A0L8RNR5 -> myo-inositol + phosphate | cytoplasm | - | A0A0L8RNR5_SACEU | -
phosphatidylinositol 4-kinase (1-16:0, 2-16:1), nucleus | ATP + 1-phosphatidyl-1D-myo-inositol (1-16:0, 2-16:1) -> ADP + H+ + 1-phosphatidyl-1D-myo-inositol 4-phosphate (1-16:0, 2-16:1) | nucleus | 2.7.1.67 | A0A0L8RBT2_SACEU | -
PI 4-P 5-kinase (1-16:0, 2-16:1), nucleus | ATP + 1-phosphatidyl-1D-myo-inositol 4-phosphate (1-16:0, 2-16:1) -> ADP + H+ + 1-phosphatidyl-1D-myo-inositol 4,5-bisphosphate (1-16:0, 2-16:1) | nucleus | 2.7.1.68 | A0A0L8RPF0_SACEU | -
PI 4,5-P2 phospholipase C (1-16:0, 2-16:1), nucleus (No1) | H2O [nucleus] + 1-phosphatidyl-1D-myo-inositol 4,5-bisphosphate (1-16:0, 2-16:1) [nucleus] + 3.2023e-07 prot_A0A0L8R9K9 [cytoplasm] -> 1D-myo-inositol 1,4,5-trisphosphate [nucleus] + H+ [nucleus] + diglyceride (1-16:0, 2-16:1) [nucleus] | several | - | A0A0L8R9K9_SACEU | -
inositol-1,4,5-triphosphate 6-kinase, nucleus (No1) | 1D-myo-inositol 1,4,5-trisphosphate [nucleus] + ATP [nucleus] + H+ [nucleus] + 7.8468e-07 prot_A0A0L8RNK1 [cytoplasm] -> 1D-myo-inositol 1,4,5,6-tetrakisphosphate [nucleus] + ADP [nucleus] | several | - | A0A0L8RNK1_SACEU | -
inositol-1,4,5,6- tetrakisphosphate 3-kinase, nucleus (No1) | 1D-myo-inositol 1,4,5,6-tetrakisphosphate [nucleus] + ATP [nucleus] + H+ [nucleus] + 7.8468e-07 prot_A0A0L8RNK1 [cytoplasm] -> ADP [nucleus] + myo-inositol 1,3,4,5,6-pentakisphosphate [nucleus] | several | - | A0A0L8RNK1_SACEU | -
inositol-1,4,5-trisphosphate 3-kinase, nucleus (No1) | 1D-myo-inositol 1,4,5-trisphosphate [nucleus] + ATP [nucleus] + H+ [nucleus] + 7.8468e-07 prot_A0A0L8RNK1 [cytoplasm] -> 1D-myo-inositol 1,3,4,5-tetrakisphosphate [nucleus] + ADP [nucleus] | several | - | A0A0L8RNK1_SACEU | -
inositol-1,3,4,5-triphosphate 6-kinase, nucleus (No1) | 1D-myo-inositol 1,3,4,5-tetrakisphosphate [nucleus] + ATP [nucleus] + H+ [nucleus] + 7.8468e-07 prot_A0A0L8RNK1 [cytoplasm] -> ADP [nucleus] + myo-inositol 1,3,4,5,6-pentakisphosphate [nucleus] | several | - | A0A0L8RNK1_SACEU | -
phosphatidylinositol 4-kinase (1-16:1, 2-16:1), nucleus | ATP + 1-phosphatidyl-1D-myo-inositol (1-16:1, 2-16:1) -> ADP + H+ + 1-phosphatidyl-1D-myo-inositol 4-phosphate (1-16:1, 2-16:1) | nucleus | 2.7.1.67 | A0A0L8RBT2_SACEU | -
PI 4-P 5-kinase (1-16:1, 2-16:1), nucleus | ATP + 1-phosphatidyl-1D-myo-inositol 4-phosphate (1-16:1, 2-16:1) -> ADP + H+ + 1-phosphatidyl-1D-myo-inositol 4,5-bisphosphate (1-16:1, 2-16:1) | nucleus | 2.7.1.68 | A0A0L8RPF0_SACEU | -
PI 4,5-P2 phospholipase C (1-16:1, 2-16:1), nucleus (No1) | H2O [nucleus] + 1-phosphatidyl-1D-myo-inositol 4,5-bisphosphate (1-16:1, 2-16:1) [nucleus] + 3.2023e-07 prot_A0A0L8R9K9 [cytoplasm] -> 1D-myo-inositol 1,4,5-trisphosphate [nucleus] + H+ [nucleus] + diglyceride (1-16:1, 2-16:1) [nucleus] | several | - | A0A0L8R9K9_SACEU | -
phosphatidylinositol 4-kinase (1-18:0, 2-16:1), nucleus | ATP + 1-phosphatidyl-1D-myo-inositol (1-18:0, 2-16:1) -> ADP + H+ + 1-phosphatidyl-1D-myo-inositol 4-phosphate (1-18:0, 2-16:1) | nucleus | 2.7.1.67 | A0A0L8RBT2_SACEU | -
PI 4-P 5-kinase (1-18:0, 2-16:1), nucleus | ATP + 1-phosphatidyl-1D-myo-inositol 4-phosphate (1-18:0, 2-16:1) -> ADP + H+ + 1-phosphatidyl-1D-myo-inositol 4,5-bisphosphate (1-18:0, 2-16:1) | nucleus | 2.7.1.68 | A0A0L8RPF0_SACEU | -
PI 4,5-P2 phospholipase C (1-18:0, 2-16:1), nucleus (No1) | H2O [nucleus] + 1-phosphatidyl-1D-myo-inositol 4,5-bisphosphate (1-18:0, 2-16:1) [nucleus] + 3.2023e-07 prot_A0A0L8R9K9 [cytoplasm] -> 1D-myo-inositol 1,4,5-trisphosphate [nucleus] + H+ [nucleus] + diglyceride (1-18:0, 2-16:1) [nucleus] | several | - | A0A0L8R9K9_SACEU | -
phosphatidylinositol 4-kinase (1-18:1, 2-16:1), nucleus | ATP + 1-phosphatidyl-1D-myo-inositol (1-18:1, 2-16:1) -> ADP + H+ + 1-phosphatidyl-1D-myo-inositol 4-phosphate (1-18:1, 2-16:1) | nucleus | 2.7.1.67 | A0A0L8RBT2_SACEU | -
PI 4-P 5-kinase (1-18:1, 2-16:1), nucleus | ATP + 1-phosphatidyl-1D-myo-inositol 4-phosphate (1-18:1, 2-16:1) -> ADP + H+ + 1-phosphatidyl-1D-myo-inositol 4,5-bisphosphate (1-18:1, 2-16:1) | nucleus | 2.7.1.68 | A0A0L8RPF0_SACEU | -
PI 4,5-P2 phospholipase C (1-18:1, 2-16:1), nucleus (No1) | H2O [nucleus] + 1-phosphatidyl-1D-myo-inositol 4,5-bisphosphate (1-18:1, 2-16:1) [nucleus] + 3.2023e-07 prot_A0A0L8R9K9 [cytoplasm] -> 1D-myo-inositol 1,4,5-trisphosphate [nucleus] + H+ [nucleus] + diglyceride (1-18:1, 2-16:1) [nucleus] | several | - | A0A0L8R9K9_SACEU | -
phosphatidylinositol 4-kinase (1-16:0, 2-18:1), nucleus | ATP + 1-phosphatidyl-1D-myo-inositol (1-16:0, 2-18:1) -> ADP + H+ + 1-phosphatidyl-1D-myo-inositol 4-phosphate (1-16:0, 2-18:1) | nucleus | 2.7.1.67 | A0A0L8RBT2_SACEU | -
PI 4-P 5-kinase (1-16:0, 2-18:1), nucleus | ATP + 1-phosphatidyl-1D-myo-inositol 4-phosphate (1-16:0, 2-18:1) -> ADP + H+ + 1-phosphatidyl-1D-myo-inositol 4,5-bisphosphate (1-16:0, 2-18:1) | nucleus | 2.7.1.68 | A0A0L8RPF0_SACEU | -
PI 4,5-P2 phospholipase C (1-16:0, 2-18:1), nucleus (No1) | H2O [nucleus] + 1-phosphatidyl-1D-myo-inositol 4,5-bisphosphate (1-16:0, 2-18:1) [nucleus] + 3.2023e-07 prot_A0A0L8R9K9 [cytoplasm] -> 1D-myo-inositol 1,4,5-trisphosphate [nucleus] + H+ [nucleus] + diglyceride (1-16:0, 2-18:1) [nucleus] | several | - | A0A0L8R9K9_SACEU | -
phosphatidylinositol 4-kinase (1-16:1, 2-18:1), nucleus | ATP + 1-phosphatidyl-1D-myo-inositol (1-16:1, 2-18:1) -> ADP + H+ + 1-phosphatidyl-1D-myo-inositol 4-phosphate (1-16:1, 2-18:1) | nucleus | 2.7.1.67 | A0A0L8RBT2_SACEU | -
PI 4-P 5-kinase (1-16:1, 2-18:1), nucleus | ATP + 1-phosphatidyl-1D-myo-inositol 4-phosphate (1-16:1, 2-18:1) -> ADP + H+ + 1-phosphatidyl-1D-myo-inositol 4,5-bisphosphate (1-16:1, 2-18:1) | nucleus | 2.7.1.68 | A0A0L8RPF0_SACEU | -
PI 4,5-P2 phospholipase C (1-16:1, 2-18:1), nucleus (No1) | H2O [nucleus] + 1-phosphatidyl-1D-myo-inositol 4,5-bisphosphate (1-16:1, 2-18:1) [nucleus] + 3.2023e-07 prot_A0A0L8R9K9 [cytoplasm] -> 1D-myo-inositol 1,4,5-trisphosphate [nucleus] + H+ [nucleus] + diglyceride (1-16:1, 2-18:1) [nucleus] | several | - | A0A0L8R9K9_SACEU | -
phosphatidylinositol 4-kinase (1-18:0, 2-18:1), nucleus | ATP + 1-phosphatidyl-1D-myo-inositol (1-18:0, 2-18:1) -> ADP + H+ + 1-phosphatidyl-1D-myo-inositol 4-phosphate (1-18:0, 2-18:1) | nucleus | 2.7.1.67 | A0A0L8RBT2_SACEU | -
PI 4-P 5-kinase (1-18:0, 2-18:1), nucleus | ATP + 1-phosphatidyl-1D-myo-inositol 4-phosphate (1-18:0, 2-18:1) -> ADP + H+ + 1-phosphatidyl-1D-myo-inositol 4,5-bisphosphate (1-18:0, 2-18:1) | nucleus | 2.7.1.68 | A0A0L8RPF0_SACEU | -
PI 4,5-P2 phospholipase C (1-18:0, 2-18:1), nucleus (No1) | H2O [nucleus] + 1-phosphatidyl-1D-myo-inositol 4,5-bisphosphate (1-18:0, 2-18:1) [nucleus] + 3.2023e-07 prot_A0A0L8R9K9 [cytoplasm] -> 1D-myo-inositol 1,4,5-trisphosphate [nucleus] + H+ [nucleus] + diglyceride (1-18:0, 2-18:1) [nucleus] | several | - | A0A0L8R9K9_SACEU | -
phosphatidylinositol 4-kinase (1-18:1, 2-18:1), nucleus | ATP + 1-phosphatidyl-1D-myo-inositol (1-18:1, 2-18:1) -> ADP + H+ + 1-phosphatidyl-1D-myo-inositol 4-phosphate (1-18:1, 2-18:1) | nucleus | 2.7.1.67 | A0A0L8RBT2_SACEU | -
PI 4-P 5-kinase (1-18:1, 2-18:1), nucleus | ATP + 1-phosphatidyl-1D-myo-inositol 4-phosphate (1-18:1, 2-18:1) -> ADP + H+ + 1-phosphatidyl-1D-myo-inositol 4,5-bisphosphate (1-18:1, 2-18:1) | nucleus | 2.7.1.68 | A0A0L8RPF0_SACEU | -
PI 4,5-P2 phospholipase C (1-18:1, 2-18:1), nucleus (No1) | H2O [nucleus] + 1-phosphatidyl-1D-myo-inositol 4,5-bisphosphate (1-18:1, 2-18:1) [nucleus] + 3.2023e-07 prot_A0A0L8R9K9 [cytoplasm] -> 1D-myo-inositol 1,4,5-trisphosphate [nucleus] + H+ [nucleus] + diglyceride (1-18:1, 2-18:1) [nucleus] | several | - | A0A0L8R9K9_SACEU | -
PI 3-P 5-kinase (1-16:0, 2-16:1), vacuolar membrane | ATP + 1-phosphatidyl-1D-myo-inositol 3-phosphate (1-16:0, 2-16:1) -> H+ + ADP + 1-phosphatidyl-1D-myo-inositol 3,5-bisphosphate (1-16:0, 2-16:1) | vacuolar membrane | 2.7.1.150 | A0A0L8RKI4_SACEU | -
PI 3-P 5-kinase (1-16:1, 2-16:1), vacuolar membrane | ATP + 1-phosphatidyl-1D-myo-inositol 3-phosphate (1-16:1, 2-16:1) -> H+ + ADP + 1-phosphatidyl-1D-myo-inositol 3,5-bisphosphate (1-16:1, 2-16:1) | vacuolar membrane | 2.7.1.150 | A0A0L8RKI4_SACEU | -
PI 3-P 5-kinase (1-18:0, 2-16:1), vacuolar membrane | ATP + 1-phosphatidyl-1D-myo-inositol 3-phosphate (1-18:0, 2-16:1) -> H+ + ADP + 1-phosphatidyl-1D-myo-inositol 3,5-bisphosphate (1-18:0, 2-16:1) | vacuolar membrane | 2.7.1.150 | A0A0L8RKI4_SACEU | -
PI 3-P 5-kinase (1-18:1, 2-16:1), vacuolar membrane | ATP + 1-phosphatidyl-1D-myo-inositol 3-phosphate (1-18:1, 2-16:1) -> H+ + ADP + 1-phosphatidyl-1D-myo-inositol 3,5-bisphosphate (1-18:1, 2-16:1) | vacuolar membrane | 2.7.1.150 | A0A0L8RKI4_SACEU | -
PI 3-P 5-kinase (1-16:0, 2-18:1), vacuolar membrane | ATP + 1-phosphatidyl-1D-myo-inositol 3-phosphate (1-16:0, 2-18:1) -> H+ + ADP + 1-phosphatidyl-1D-myo-inositol 3,5-bisphosphate (1-16:0, 2-18:1) | vacuolar membrane | 2.7.1.150 | A0A0L8RKI4_SACEU | -
PI 3-P 5-kinase (1-16:1, 2-18:1), vacuolar membrane | ATP + 1-phosphatidyl-1D-myo-inositol 3-phosphate (1-16:1, 2-18:1) -> H+ + ADP + 1-phosphatidyl-1D-myo-inositol 3,5-bisphosphate (1-16:1, 2-18:1) | vacuolar membrane | 2.7.1.150 | A0A0L8RKI4_SACEU | -
PI 3-P 5-kinase (1-18:0, 2-18:1), vacuolar membrane | ATP + 1-phosphatidyl-1D-myo-inositol 3-phosphate (1-18:0, 2-18:1) -> H+ + ADP + 1-phosphatidyl-1D-myo-inositol 3,5-bisphosphate (1-18:0, 2-18:1) | vacuolar membrane | 2.7.1.150 | A0A0L8RKI4_SACEU | -
PI 3-P 5-kinase (1-18:1, 2-18:1), vacuolar membrane | ATP + 1-phosphatidyl-1D-myo-inositol 3-phosphate (1-18:1, 2-18:1) -> H+ + ADP + 1-phosphatidyl-1D-myo-inositol 3,5-bisphosphate (1-18:1, 2-18:1) | vacuolar membrane | 2.7.1.150 | A0A0L8RKI4_SACEU | -
PI 3-P phosphatase (1-16:0, 2-16:1), ER membrane | H2O + 1-phosphatidyl-1D-myo-inositol 3-phosphate (1-16:0, 2-16:1) -> phosphate + 1-phosphatidyl-1D-myo-inositol (1-16:0, 2-16:1) | endoplasmic reticulum membrane | 3.1.3.- | A0A0L8RFC1_SACEU | -
PI 3-P phosphatase (1-16:1, 2-16:1), ER membrane | H2O + 1-phosphatidyl-1D-myo-inositol 3-phosphate (1-16:1, 2-16:1) -> phosphate + 1-phosphatidyl-1D-myo-inositol (1-16:1, 2-16:1) | endoplasmic reticulum membrane | 3.1.3.- | A0A0L8RFC1_SACEU | -
PI 3-P phosphatase (1-18:0, 2-16:1), ER membrane | H2O + 1-phosphatidyl-1D-myo-inositol 3-phosphate (1-18:0, 2-16:1) -> phosphate + 1-phosphatidyl-1D-myo-inositol (1-18:0, 2-16:1) | endoplasmic reticulum membrane | 3.1.3.- | A0A0L8RFC1_SACEU | -
PI 3-P phosphatase (1-18:1, 2-16:1), ER membrane | H2O + 1-phosphatidyl-1D-myo-inositol 3-phosphate (1-18:1, 2-16:1) -> phosphate + 1-phosphatidyl-1D-myo-inositol (1-18:1, 2-16:1) | endoplasmic reticulum membrane | 3.1.3.- | A0A0L8RFC1_SACEU | -
PI 3-P phosphatase (1-16:0, 2-18:1), ER membrane | H2O + 1-phosphatidyl-1D-myo-inositol 3-phosphate (1-16:0, 2-18:1) -> phosphate + 1-phosphatidyl-1D-myo-inositol (1-16:0, 2-18:1) | endoplasmic reticulum membrane | 3.1.3.- | A0A0L8RFC1_SACEU | -
PI 3-P phosphatase (1-16:1, 2-18:1), ER membrane | H2O + 1-phosphatidyl-1D-myo-inositol 3-phosphate (1-16:1, 2-18:1) -> phosphate + 1-phosphatidyl-1D-myo-inositol (1-16:1, 2-18:1) | endoplasmic reticulum membrane | 3.1.3.- | A0A0L8RFC1_SACEU | -
PI 3-P phosphatase (1-18:0, 2-18:1), ER membrane | H2O + 1-phosphatidyl-1D-myo-inositol 3-phosphate (1-18:0, 2-18:1) -> phosphate + 1-phosphatidyl-1D-myo-inositol (1-18:0, 2-18:1) | endoplasmic reticulum membrane | 3.1.3.- | A0A0L8RFC1_SACEU | -
PI 3-P phosphatase (1-18:1, 2-18:1), ER membrane | H2O + 1-phosphatidyl-1D-myo-inositol 3-phosphate (1-18:1, 2-18:1) -> phosphate + 1-phosphatidyl-1D-myo-inositol (1-18:1, 2-18:1) | endoplasmic reticulum membrane | 3.1.3.- | A0A0L8RFC1_SACEU | -
PI 3-P phosphatase (1-16:0, 2-16:1), Golgi membrane | H2O + 1-phosphatidyl-1D-myo-inositol 3-phosphate (1-16:0, 2-16:1) -> phosphate + 1-phosphatidyl-1D-myo-inositol (1-16:0, 2-16:1) | Golgi membrane | 3.1.3.- | A0A0L8RFC1_SACEU | -
phosphatidylinositol 4-kinase (1-16:0, 2-16:1), Golgi membrane | 1-phosphatidyl-1D-myo-inositol (1-16:0, 2-16:1) + ATP -> H+ + ADP + 1-phosphatidyl-1D-myo-inositol 4-phosphate (1-16:0, 2-16:1) | Golgi membrane | 2.7.1.67 | A0A0L8RPH8_SACEU and A0A0L8RBT2_SACEU | -
PI 4-P phosphatase (1-16:0, 2-16:1), Golgi membrane | H2O + 1-phosphatidyl-1D-myo-inositol 4-phosphate (1-16:0, 2-16:1) -> phosphate + 1-phosphatidyl-1D-myo-inositol (1-16:0, 2-16:1) | Golgi membrane | 3.1.3.- | A0A0L8RFC1_SACEU | -
PI 3-P phosphatase (1-16:1, 2-16:1), Golgi membrane | H2O + 1-phosphatidyl-1D-myo-inositol 3-phosphate (1-16:1, 2-16:1) -> phosphate + 1-phosphatidyl-1D-myo-inositol (1-16:1, 2-16:1) | Golgi membrane | 3.1.3.- | A0A0L8RFC1_SACEU | -
phosphatidylinositol 4-kinase (1-16:1, 2-16:1), Golgi membrane | ATP + 1-phosphatidyl-1D-myo-inositol (1-16:1, 2-16:1) -> H+ + ADP + 1-phosphatidyl-1D-myo-inositol 4-phosphate (1-16:1, 2-16:1) | Golgi membrane | 2.7.1.67 | A0A0L8RPH8_SACEU and A0A0L8RBT2_SACEU | -
PI 4-P phosphatase (1-16:1, 2-16:1), Golgi membrane | H2O + 1-phosphatidyl-1D-myo-inositol 4-phosphate (1-16:1, 2-16:1) -> phosphate + 1-phosphatidyl-1D-myo-inositol (1-16:1, 2-16:1) | Golgi membrane | 3.1.3.- | A0A0L8RFC1_SACEU | -
PI 3-P phosphatase (1-18:0, 2-16:1), Golgi membrane | H2O + 1-phosphatidyl-1D-myo-inositol 3-phosphate (1-18:0, 2-16:1) -> phosphate + 1-phosphatidyl-1D-myo-inositol (1-18:0, 2-16:1) | Golgi membrane | 3.1.3.- | A0A0L8RFC1_SACEU | -
phosphatidylinositol 4-kinase (1-18:0, 2-16:1), Golgi membrane | ATP + 1-phosphatidyl-1D-myo-inositol (1-18:0, 2-16:1) -> H+ + ADP + 1-phosphatidyl-1D-myo-inositol 4-phosphate (1-18:0, 2-16:1) | Golgi membrane | 2.7.1.67 | A0A0L8RPH8_SACEU and A0A0L8RBT2_SACEU | -
PI 4-P phosphatase (1-18:0, 2-16:1), Golgi membrane | H2O + 1-phosphatidyl-1D-myo-inositol 4-phosphate (1-18:0, 2-16:1) -> phosphate + 1-phosphatidyl-1D-myo-inositol (1-18:0, 2-16:1) | Golgi membrane | 3.1.3.- | A0A0L8RFC1_SACEU | -
PI 3-P phosphatase (1-18:1, 2-16:1), Golgi membrane | H2O + 1-phosphatidyl-1D-myo-inositol 3-phosphate (1-18:1, 2-16:1) -> phosphate + 1-phosphatidyl-1D-myo-inositol (1-18:1, 2-16:1) | Golgi membrane | 3.1.3.- | A0A0L8RFC1_SACEU | -
phosphatidylinositol 4-kinase (1-18:1, 2-16:1), Golgi membrane | ATP + 1-phosphatidyl-1D-myo-inositol (1-18:1, 2-16:1) -> H+ + ADP + 1-phosphatidyl-1D-myo-inositol 4-phosphate (1-18:1, 2-16:1) | Golgi membrane | 2.7.1.67 | A0A0L8RPH8_SACEU and A0A0L8RBT2_SACEU | -
PI 4-P phosphatase (1-18:1, 2-16:1), Golgi membrane | H2O + 1-phosphatidyl-1D-myo-inositol 4-phosphate (1-18:1, 2-16:1) -> phosphate + 1-phosphatidyl-1D-myo-inositol (1-18:1, 2-16:1) | Golgi membrane | 3.1.3.- | A0A0L8RFC1_SACEU | -
PI 3-P phosphatase (1-16:0, 2-18:1), Golgi membrane | H2O + 1-phosphatidyl-1D-myo-inositol 3-phosphate (1-16:0, 2-18:1) -> phosphate + 1-phosphatidyl-1D-myo-inositol (1-16:0, 2-18:1) | Golgi membrane | 3.1.3.- | A0A0L8RFC1_SACEU | -
phosphatidylinositol 4-kinase (1-16:0, 2-18:1), Golgi membrane | ATP + 1-phosphatidyl-1D-myo-inositol (1-16:0, 2-18:1) -> H+ + ADP + 1-phosphatidyl-1D-myo-inositol 4-phosphate (1-16:0, 2-18:1) | Golgi membrane | 2.7.1.67 | A0A0L8RPH8_SACEU and A0A0L8RBT2_SACEU | -
PI 4-P phosphatase (1-16:0, 2-18:1), Golgi membrane | H2O + 1-phosphatidyl-1D-myo-inositol 4-phosphate (1-16:0, 2-18:1) -> phosphate + 1-phosphatidyl-1D-myo-inositol (1-16:0, 2-18:1) | Golgi membrane | 3.1.3.- | A0A0L8RFC1_SACEU | -
PI 3-P phosphatase (1-16:1, 2-18:1), Golgi membrane | H2O + 1-phosphatidyl-1D-myo-inositol 3-phosphate (1-16:1, 2-18:1) -> phosphate + 1-phosphatidyl-1D-myo-inositol (1-16:1, 2-18:1) | Golgi membrane | 3.1.3.- | A0A0L8RFC1_SACEU | -
phosphatidylinositol 4-kinase (1-16:1, 2-18:1), Golgi membrane | ATP + 1-phosphatidyl-1D-myo-inositol (1-16:1, 2-18:1) -> H+ + ADP + 1-phosphatidyl-1D-myo-inositol 4-phosphate (1-16:1, 2-18:1) | Golgi membrane | 2.7.1.67 | A0A0L8RPH8_SACEU and A0A0L8RBT2_SACEU | -
PI 4-P phosphatase (1-16:1, 2-18:1), Golgi membrane | H2O + 1-phosphatidyl-1D-myo-inositol 4-phosphate (1-16:1, 2-18:1) -> phosphate + 1-phosphatidyl-1D-myo-inositol (1-16:1, 2-18:1) | Golgi membrane | 3.1.3.- | A0A0L8RFC1_SACEU | -
PI 3-P phosphatase (1-18:0, 2-18:1), Golgi membrane | H2O + 1-phosphatidyl-1D-myo-inositol 3-phosphate (1-18:0, 2-18:1) -> phosphate + 1-phosphatidyl-1D-myo-inositol (1-18:0, 2-18:1) | Golgi membrane | 3.1.3.- | A0A0L8RFC1_SACEU | -
phosphatidylinositol 4-kinase (1-18:0, 2-18:1), Golgi membrane | ATP + 1-phosphatidyl-1D-myo-inositol (1-18:0, 2-18:1) -> H+ + ADP + 1-phosphatidyl-1D-myo-inositol 4-phosphate (1-18:0, 2-18:1) | Golgi membrane | 2.7.1.67 | A0A0L8RPH8_SACEU and A0A0L8RBT2_SACEU | -
PI 4-P phosphatase (1-18:0, 2-18:1), Golgi membrane | H2O + 1-phosphatidyl-1D-myo-inositol 4-phosphate (1-18:0, 2-18:1) -> phosphate + 1-phosphatidyl-1D-myo-inositol (1-18:0, 2-18:1) | Golgi membrane | 3.1.3.- | A0A0L8RFC1_SACEU | -
PI 3-P phosphatase (1-18:1, 2-18:1), Golgi membrane | H2O + 1-phosphatidyl-1D-myo-inositol 3-phosphate (1-18:1, 2-18:1) -> phosphate + 1-phosphatidyl-1D-myo-inositol (1-18:1, 2-18:1) | Golgi membrane | 3.1.3.- | A0A0L8RFC1_SACEU | -
phosphatidylinositol 4-kinase (1-18:1, 2-18:1), Golgi membrane | ATP + 1-phosphatidyl-1D-myo-inositol (1-18:1, 2-18:1) -> H+ + ADP + 1-phosphatidyl-1D-myo-inositol 4-phosphate (1-18:1, 2-18:1) | Golgi membrane | 2.7.1.67 | A0A0L8RPH8_SACEU and A0A0L8RBT2_SACEU | -
PI 4-P phosphatase (1-18:1, 2-18:1), Golgi membrane | H2O + 1-phosphatidyl-1D-myo-inositol 4-phosphate (1-18:1, 2-18:1) -> phosphate + 1-phosphatidyl-1D-myo-inositol (1-18:1, 2-18:1) | Golgi membrane | 3.1.3.- | A0A0L8RFC1_SACEU | -
PI 4-P phosphatase (1-16:0, 2-16:1), ER membrane | H2O + 1-phosphatidyl-1D-myo-inositol 4-phosphate (1-16:0, 2-16:1) -> phosphate + 1-phosphatidyl-1D-myo-inositol (1-16:0, 2-16:1) | endoplasmic reticulum membrane | 3.1.3.- | A0A0L8RFC1_SACEU | -
PI 4-P phosphatase (1-16:1, 2-16:1), ER membrane | H2O + 1-phosphatidyl-1D-myo-inositol 4-phosphate (1-16:1, 2-16:1) -> phosphate + 1-phosphatidyl-1D-myo-inositol (1-16:1, 2-16:1) | endoplasmic reticulum membrane | 3.1.3.- | A0A0L8RFC1_SACEU | -
PI 4-P phosphatase (1-18:0, 2-16:1), ER membrane | H2O + 1-phosphatidyl-1D-myo-inositol 4-phosphate (1-18:0, 2-16:1) -> phosphate + 1-phosphatidyl-1D-myo-inositol (1-18:0, 2-16:1) | endoplasmic reticulum membrane | 3.1.3.- | A0A0L8RFC1_SACEU | -
PI 4-P phosphatase (1-18:1, 2-16:1), ER membrane | H2O + 1-phosphatidyl-1D-myo-inositol 4-phosphate (1-18:1, 2-16:1) -> phosphate + 1-phosphatidyl-1D-myo-inositol (1-18:1, 2-16:1) | endoplasmic reticulum membrane | 3.1.3.- | A0A0L8RFC1_SACEU | -
PI 4-P phosphatase (1-16:0, 2-18:1), ER membrane | H2O + 1-phosphatidyl-1D-myo-inositol 4-phosphate (1-16:0, 2-18:1) -> phosphate + 1-phosphatidyl-1D-myo-inositol (1-16:0, 2-18:1) | endoplasmic reticulum membrane | 3.1.3.- | A0A0L8RFC1_SACEU | -
PI 4-P phosphatase (1-16:1, 2-18:1), ER membrane | H2O + 1-phosphatidyl-1D-myo-inositol 4-phosphate (1-16:1, 2-18:1) -> phosphate + 1-phosphatidyl-1D-myo-inositol (1-16:1, 2-18:1) | endoplasmic reticulum membrane | 3.1.3.- | A0A0L8RFC1_SACEU | -
PI 4-P phosphatase (1-18:0, 2-18:1), ER membrane | H2O + 1-phosphatidyl-1D-myo-inositol 4-phosphate (1-18:0, 2-18:1) -> phosphate + 1-phosphatidyl-1D-myo-inositol (1-18:0, 2-18:1) | endoplasmic reticulum membrane | 3.1.3.- | A0A0L8RFC1_SACEU | -
PI 4-P phosphatase (1-18:1, 2-18:1), ER membrane | H2O + 1-phosphatidyl-1D-myo-inositol 4-phosphate (1-18:1, 2-18:1) -> phosphate + 1-phosphatidyl-1D-myo-inositol (1-18:1, 2-18:1) | endoplasmic reticulum membrane | 3.1.3.- | A0A0L8RFC1_SACEU | -
PI 3,5-P2 phosphatase (1-16:0, 2-16:1), cell envelope | H2O + 1-phosphatidyl-1D-myo-inositol 3,5-bisphosphate (1-16:0, 2-16:1) -> 1-phosphatidyl-1D-myo-inositol 3-phosphate (1-16:0, 2-16:1) + phosphate | cell envelope | 3.1.3.-, 3.1.3.36 | A0A0L8RC91_SACEU or A0A0L8RB12_SACEU or A0A0L8RHQ8_SACEU | -
PI 3-P phosphatase (1-16:0, 2-16:1), cell envelope | H2O + 1-phosphatidyl-1D-myo-inositol 3-phosphate (1-16:0, 2-16:1) -> 1-phosphatidyl-1D-myo-inositol (1-16:0, 2-16:1) + phosphate | cell envelope | 3.1.3.-, 3.1.3.36 | A0A0L8RC91_SACEU or A0A0L8RB12_SACEU or A0A0L8RHQ8_SACEU | -
phosphatidylinositol 4-kinase (1-16:0, 2-16:1), cell envelope | ATP + 1-phosphatidyl-1D-myo-inositol (1-16:0, 2-16:1) -> H+ + ADP + 1-phosphatidyl-1D-myo-inositol 4-phosphate (1-16:0, 2-16:1) | cell envelope | 2.7.1.67 | A0A0L8RFI0_SACEU | -
PI 4-P 5-kinase (1-16:0, 2-16:1), cell envelope | ATP + 1-phosphatidyl-1D-myo-inositol 4-phosphate (1-16:0, 2-16:1) -> H+ + ADP + 1-phosphatidyl-1D-myo-inositol 4,5-bisphosphate (1-16:0, 2-16:1) | cell envelope | 2.7.1.68 | A0A0L8RPF0_SACEU | -
PI 4,5-P2 phosphatase (1-16:0, 2-16:1), cell envelope | 1-phosphatidyl-1D-myo-inositol 4,5-bisphosphate (1-16:0, 2-16:1) + H2O -> 1-phosphatidyl-1D-myo-inositol 4-phosphate (1-16:0, 2-16:1) + phosphate | cell envelope | 3.1.3.-, 3.1.3.36 | A0A0L8RC91_SACEU or A0A0L8RB12_SACEU or A0A0L8RHQ8_SACEU | -
PI 4-P phosphatase (1-16:0, 2-16:1), cell envelope | 1-phosphatidyl-1D-myo-inositol 4-phosphate (1-16:0, 2-16:1) + H2O -> 1-phosphatidyl-1D-myo-inositol (1-16:0, 2-16:1) + phosphate | cell envelope | 3.1.3.-, 3.1.3.36 | A0A0L8RC91_SACEU or A0A0L8RB12_SACEU or A0A0L8RHQ8_SACEU | -
PI 3,5-P2 phosphatase (1-16:1, 2-16:1), cell envelope | H2O + 1-phosphatidyl-1D-myo-inositol 3,5-bisphosphate (1-16:1, 2-16:1) -> phosphate + 1-phosphatidyl-1D-myo-inositol 3-phosphate (1-16:1, 2-16:1) | cell envelope | 3.1.3.-, 3.1.3.36 | A0A0L8RC91_SACEU or A0A0L8RB12_SACEU or A0A0L8RHQ8_SACEU | -
PI 3-P phosphatase (1-16:1, 2-16:1), cell envelope | H2O + 1-phosphatidyl-1D-myo-inositol 3-phosphate (1-16:1, 2-16:1) -> 1-phosphatidyl-1D-myo-inositol (1-16:1, 2-16:1) + phosphate | cell envelope | 3.1.3.-, 3.1.3.36 | A0A0L8RC91_SACEU or A0A0L8RB12_SACEU or A0A0L8RHQ8_SACEU | -
phosphatidylinositol 4-kinase (1-16:1, 2-16:1), cell envelope | ATP + 1-phosphatidyl-1D-myo-inositol (1-16:1, 2-16:1) -> H+ + ADP + 1-phosphatidyl-1D-myo-inositol 4-phosphate (1-16:1, 2-16:1) | cell envelope | 2.7.1.67 | A0A0L8RFI0_SACEU | -
PI 4-P 5-kinase (1-16:1, 2-16:1), cell envelope | ATP + 1-phosphatidyl-1D-myo-inositol 4-phosphate (1-16:1, 2-16:1) -> H+ + ADP + 1-phosphatidyl-1D-myo-inositol 4,5-bisphosphate (1-16:1, 2-16:1) | cell envelope | 2.7.1.68 | A0A0L8RPF0_SACEU | -
PI 4,5-P2 phosphatase (1-16:1, 2-16:1), cell envelope | 1-phosphatidyl-1D-myo-inositol 4,5-bisphosphate (1-16:1, 2-16:1) + H2O -> 1-phosphatidyl-1D-myo-inositol 4-phosphate (1-16:1, 2-16:1) + phosphate | cell envelope | 3.1.3.-, 3.1.3.36 | A0A0L8RC91_SACEU or A0A0L8RB12_SACEU or A0A0L8RHQ8_SACEU | -
PI 4-P phosphatase (1-16:1, 2-16:1), cell envelope | 1-phosphatidyl-1D-myo-inositol 4-phosphate (1-16:1, 2-16:1) + H2O -> 1-phosphatidyl-1D-myo-inositol (1-16:1, 2-16:1) + phosphate | cell envelope | 3.1.3.-, 3.1.3.36 | A0A0L8RC91_SACEU or A0A0L8RB12_SACEU or A0A0L8RHQ8_SACEU | -
PI 3,5-P2 phosphatase (1-18:0, 2-16:1), cell envelope | H2O + 1-phosphatidyl-1D-myo-inositol 3,5-bisphosphate (1-18:0, 2-16:1) -> phosphate + 1-phosphatidyl-1D-myo-inositol 3-phosphate (1-18:0, 2-16:1) | cell envelope | 3.1.3.-, 3.1.3.36 | A0A0L8RC91_SACEU or A0A0L8RB12_SACEU or A0A0L8RHQ8_SACEU | -
PI 3-P phosphatase (1-18:0, 2-16:1), cell envelope | H2O + 1-phosphatidyl-1D-myo-inositol 3-phosphate (1-18:0, 2-16:1) -> 1-phosphatidyl-1D-myo-inositol (1-18:0, 2-16:1) + phosphate | cell envelope | 3.1.3.-, 3.1.3.36 | A0A0L8RC91_SACEU or A0A0L8RB12_SACEU or A0A0L8RHQ8_SACEU | -
phosphatidylinositol 4-kinase (1-18:0, 2-16:1), cell envelope | ATP + 1-phosphatidyl-1D-myo-inositol (1-18:0, 2-16:1) -> H+ + ADP + 1-phosphatidyl-1D-myo-inositol 4-phosphate (1-18:0, 2-16:1) | cell envelope | 2.7.1.67 | A0A0L8RFI0_SACEU | -
PI 4-P 5-kinase (1-18:0, 2-16:1), cell envelope | ATP + 1-phosphatidyl-1D-myo-inositol 4-phosphate (1-18:0, 2-16:1) -> H+ + ADP + 1-phosphatidyl-1D-myo-inositol 4,5-bisphosphate (1-18:0, 2-16:1) | cell envelope | 2.7.1.68 | A0A0L8RPF0_SACEU | -